Organism: Physcomitrium patens
Source: MapMan bin assignment (PLAZA 5.0)

Genes assigned to this bin (9):
LOC112276897, LOC112277878, LOC112281124, LOC112281498, LOC112287020, LOC112287152, LOC112289546, LOC112292572, LOC112292689

MapMan bin: RNA biosynthesis > transcriptional regulation > MYB  transcription factor superfamily > transcription factor (MYB-related)
Identifier: 15.5.2.2
Parent bin: RNA biosynthesis > transcriptional regulation > MYB  transcription factor superfamily
